Hexose metabolism in Paroceanicella profunda

Class: Carbohydrate metabolism. Proteins placed by automatic annotation (unreviewed entries).

Member: aldose 1-epimerase (EC 5.1.3.3). Genes: FDP22_15050 (A0A5B8FVX5)
  alpha-D-glucose = beta-D-glucose [RHEA:10264]
